# Citrate cycle (TCA cycle) - Paracoccus marcusii
KEGG pathway pmau00020
Organism: Paracoccus marcusii (Prokaryotes > Bacteria > Alphaproteobacteria > Paracoccus)
Projected from a reference pathway through KEGG orthologs, so not all of it need apply to this organism.
Class: Metabolism > Carbohydrate metabolism

The citrate cycle (TCA cycle, Krebs cycle) is an important aerobic pathway for the final steps of the oxidation of carbohydrates and fatty acids. The cycle starts with acetyl-CoA, the activated form of acetate, derived from glycolysis and pyruvate oxidation for carbohydrates and from beta oxidation of fatty acids. The two-carbon acetyl group in acetyl-CoA is transferred to the four-carbon compound of oxaloacetate to form the six-carbon compound of citrate. In a series of reactions two carbons in citrate are oxidized to CO2 and the reaction pathway supplies NADH for use in the oxidative phosphorylation and other metabolic processes. The pathway also supplies important precursor metabolites including 2-oxoglutarate. At the end of the cycle the remaining four-carbon part is transformed back to oxaloacetate. According to the genome sequence data, many organisms seem to lack genes for the full cycle, but contain genes for specific segments.

Citrate cycle (TCA cycle, Krebs cycle) (module M00009, complete in this genome)
1. Acetyl-CoA + Oxaloacetate <=> Citrate. Citrate + CoA <=> Acetyl-CoA + H2O + Oxaloacetate (R00351, EC 2.3.3.1). Catalysed by citrate synthase: gltA (CP157_02547).
2. Citrate <=> Isocitrate. Citrate <=> cis-Aconitate + H2O (R01325, EC 4.2.1.3). Catalysed by aconitate hydratase A / 2-methylisocitrate dehydratase: acnA (CP157_02097). Then: Isocitrate <=> cis-Aconitate + H2O (R01900, EC 4.2.1.3). Catalysed by aconitate hydratase A / 2-methylisocitrate dehydratase: acnA. Alternatively: Citrate <=> Isocitrate (R01324, EC 4.2.1.3). Catalysed by aconitate hydratase A / 2-methylisocitrate dehydratase: acnA.
3. Isocitrate => 2-Oxoglutarate. Isocitrate + NADP+ <=> Oxalosuccinate + NADPH + H+ (R01899, EC 1.1.1.42). Catalysed by isocitrate dehydrogenase: icd_1 (CP157_00556), icd_2 (CP157_03306). Then: Oxalosuccinate <=> 2-Oxoglutarate + CO2 (R00268, EC 1.1.1.42). Catalysed by isocitrate dehydrogenase: icd_1, icd_2. Alternatively: Isocitrate + NADP+ <=> 2-Oxoglutarate + CO2 + NADPH + H+ (R00267, EC 1.1.1.42). Catalysed by isocitrate dehydrogenase: icd_1, icd_2.
4. 2-Oxoglutarate + Enzyme N6-(lipoyl)lysine => [Dihydrolipoyllysine-residue succinyltransferase] S-succinyldihydrolipoyllysine. 2-Oxoglutarate + Thiamin diphosphate <=> 3-Carboxy-1-hydroxypropyl-ThPP + CO2 (R00621, EC 1.2.4.2). Catalysed by 2-oxoglutarate dehydrogenase E1 component: sucA (CP157_01946). Then: 3-Carboxy-1-hydroxypropyl-ThPP + Enzyme N6-(lipoyl)lysine <=> [Dihydrolipoyllysine-residue succinyltransferase] S-succinyldihydrolipoyllysine + Thiamin diphosphate (R03316, EC 1.2.4.2). Catalysed by 2-oxoglutarate dehydrogenase E1 component: sucA. Alternatively: 2-Oxoglutarate + Enzyme N6-(lipoyl)lysine <=> [Dihydrolipoyllysine-residue succinyltransferase] S-succinyldihydrolipoyllysine + CO2 (R01700, EC 1.2.4.2). Catalysed by 2-oxoglutarate dehydrogenase E1 component: sucA.
5. [Dihydrolipoyllysine-residue succinyltransferase] S-succinyldihydrolipoyllysine <=> Succinyl-CoA + Enzyme N6-(dihydrolipoyl)lysine. Succinyl-CoA + Enzyme N6-(dihydrolipoyl)lysine <=> CoA + [Dihydrolipoyllysine-residue succinyltransferase] S-succinyldihydrolipoyllysine (R02570, EC 2.3.1.61). Catalysed by 2-oxoglutarate dehydrogenase E2 component (dihydrolipoamide succinyltransferase): sucB (CP157_01947).
6. Enzyme N6-(dihydrolipoyl)lysine <=> Enzyme N6-(lipoyl)lysine. Enzyme N6-(dihydrolipoyl)lysine + NAD+ <=> Enzyme N6-(lipoyl)lysine + NADH + H+ (R07618, EC 1.8.1.4). Catalysed by dihydrolipoyl dehydrogenase: lpd (CP157_00988), lpd3 (CP157_01950), pdhD (CP157_03407).
7. Succinyl-CoA <=> Succinate. ATP + Succinate + CoA <=> ADP + Orthophosphate + Succinyl-CoA (R00405, EC 6.2.1.5). Catalysed by succinyl-CoA synthetase alpha subunit: sucD (CP157_01944); succinyl-CoA synthetase beta subunit: sucC (CP157_01943).
8. Succinate <=> Fumarate. Quinone + Succinate <=> Hydroquinone + Fumarate (R02164, EC 1.3.5.1). Catalysed by succinate dehydrogenase flavoprotein subunit: sdhA (CP157_01933); succinate dehydrogenase iron-sulfur subunit: sdhB (CP157_01929); succinate dehydrogenase cytochrome b subunit: sdhC (CP157_01935); succinate dehydrogenase membrane anchor subunit: CP157_01934.
9. Fumarate <=> (S)-Malate. (S)-Malate <=> Fumarate + H2O (R01082, EC 4.2.1.2). Catalysed by fumarate hydratase, class II: fumC (CP157_00995).
10. (S)-Malate <=> Oxaloacetate. (S)-Malate + NAD+ <=> Oxaloacetate + NADH + H+ (R00342, EC 1.1.1.37). Catalysed by malate dehydrogenase: mdh_1 (CP157_01941).

Pyruvate oxidation, pyruvate => acetyl-CoA (module M00307, complete in this genome)
1. Pyruvate + Thiamin diphosphate => 2-(alpha-Hydroxyethyl)thiamine diphosphate. Pyruvate + Thiamin diphosphate <=> 2-(alpha-Hydroxyethyl)thiamine diphosphate + CO2 (R00014, EC 1.2.4.1). Catalysed by pyruvate dehydrogenase E1 component subunit alpha: acoA (CP157_00641); pyruvate dehydrogenase E1 component subunit beta: bfmBAB (CP157_00640).
2. 2-(alpha-Hydroxyethyl)thiamine diphosphate + Enzyme N6-(lipoyl)lysine <=> [Dihydrolipoyllysine-residue acetyltransferase] S-acetyldihydrolipoyllysine + Thiamin diphosphate (R03270, EC 1.2.4.1). Catalysed by pyruvate dehydrogenase E1 component subunit alpha: acoA; pyruvate dehydrogenase E1 component subunit beta: bfmBAB.
3. [Dihydrolipoyllysine-residue acetyltransferase] S-acetyldihydrolipoyllysine <=> Acetyl-CoA + Enzyme N6-(dihydrolipoyl)lysine. Acetyl-CoA + Enzyme N6-(dihydrolipoyl)lysine <=> CoA + [Dihydrolipoyllysine-residue acetyltransferase] S-acetyldihydrolipoyllysine (R02569, EC 2.3.1.12). Catalysed by pyruvate dehydrogenase E2 component (dihydrolipoyllysine-residue acetyltransferase): pdhC (CP157_00639).
Alternative to steps 1-3: Pyruvate => Acetyl-CoA. Pyruvate + CoA + NAD+ <=> Acetyl-CoA + CO2 + NADH + H+ (R00209, EC 1.2.1.104). Catalysed by pyruvate dehydrogenase E1 component subunit alpha: acoA; pyruvate dehydrogenase E1 component subunit beta: bfmBAB; dihydrolipoyl dehydrogenase: lpd, lpd3, pdhD; pyruvate dehydrogenase E2 component (dihydrolipoyllysine-residue acetyltransferase): pdhC.
4. Enzyme N6-(dihydrolipoyl)lysine <=> Enzyme N6-(lipoyl)lysine. Reaction R07618 (lpd, lpd3, pdhD), as in step 6 of module M00009.

Further reactions
Oxaloacetate => Phosphoenolpyruvate. ATP + Oxaloacetate <=> ADP + Phosphoenolpyruvate + CO2 (R00341, EC 4.1.1.49). Catalysed by phosphoenolpyruvate carboxykinase (ATP): pckA (CP157_02491).
Pyruvate => Oxaloacetate. ATP + Pyruvate + HCO3- <=> ADP + Orthophosphate + Oxaloacetate (R00344, EC 6.4.1.1). Catalysed by pyruvate carboxylase: cfiB_1 (CP157_00948).

Modules complete in this genome
Citrate cycle, first carbon oxidation, oxaloacetate => 2-oxoglutarate (M00010)
Citrate cycle, second carbon oxidation, 2-oxoglutarate => oxaloacetate (M00011)
Gluconeogenesis, oxaloacetate => fructose-6P (M00003)
Citrate cycle (TCA cycle, Krebs cycle) (M00009)
Pyruvate oxidation, pyruvate => acetyl-CoA (M00307)
